A KEGG organism pathway
Organism: Corynebacterium aquatimens (Prokaryotes > Bacteria > Actinomycetota > Corynebacterium)
Derived from the reference map by orthology, which does not show that the pathway is active here.

Reactions:
  2-Oxo-2,3-dihydrofuran-5-acetate => 3-Oxoadipate. 2-Oxo-2,3-dihydrofuran-5-acetate + H2O <=> 3-Oxoadipate (R02991, EC 3.1.1.24). Catalysed by 3-oxoadipate enol-lactonase: catD (CAQUA_02800).
  3-Oxoadipyl-CoA => Succinyl-CoA + Acetyl-CoA. Succinyl-CoA + Acetyl-CoA <=> CoA + 3-Oxoadipyl-CoA (R00829, EC 2.3.1.16). Catalysed by acetyl-CoA acyltransferase: fadA (CAQUA_02945).
  3-Hydroxypimeloyl-CoA => 3-Oxopimeloyl-CoA. 3-Hydroxypimeloyl-CoA + NAD+ <=> 3-Oxopimeloyl-CoA + NADH + H+ (R05305, EC 1.1.1.35). Catalysed by 3-hydroxyacyl-CoA dehydrogenase: fadN (CAQUA_02845).
  3-Oxopimeloyl-CoA => Glutaryl-CoA. 3-Oxopimeloyl-CoA + CoA <=> Glutaryl-CoA + Acetyl-CoA (R05586, EC 2.3.1.16). Catalysed by acetyl-CoA acyltransferase: fadA.
  Glutaryl-CoA => Crotonoyl-CoA. Glutaryl-CoA + Electron-transferring flavoprotein <=> Crotonoyl-CoA + Reduced electron-transferring flavoprotein + CO2 (R02488, EC 1.3.8.6). Catalysed by glutaryl-CoA dehydrogenase: acdA (CAQUA_02910), mmgC2 (CAQUA_02980), mmgC3 (CAQUA_07880).
  Acetoacetyl-CoA => Acetyl-CoA. 2 Acetyl-CoA <=> CoA + Acetoacetyl-CoA (R00238, EC 2.3.1.16, 2.3.1.9). Catalysed by acetyl-CoA C-acetyltransferase: bktB (CAQUA_02840), fadI (CAQUA_03690), CAQUA_07890; acetyl-CoA acyltransferase: fadA.

The pathway described above: Benzoate degradation - Corynebacterium aquatimens
KEGG pathway caqm00362
Class: Metabolism > Xenobiotics biodegradation and metabolism
